A KEGG organism pathway
Organism: Variovorax sp. PMC12 (Prokaryotes > Bacteria > Betaproteobacteria > Variovorax)
Derived from the reference map by orthology, which does not show that the pathway is active here.

## Reactions
D-Glucose 1-phosphate => dTDP-glucose. dTTP + D-Glucose 1-phosphate <=> Diphosphate + dTDP-glucose (R02328, EC 2.7.7.24). Catalysed by glucose-1-phosphate thymidylyltransferase: rfbA (C4F17_15450).
dTDP-glucose => dTDP-4-oxo-6-deoxy-D-glucose. dTDP-glucose <=> dTDP-4-oxo-6-deoxy-D-glucose + H2O (R06513, EC 4.2.1.46). Catalysed by dTDP-glucose 4,6-dehydratase: rfbB (C4F17_15460).

The pathway described above: Acarbose and validamycin biosynthesis - Variovorax sp. PMC12
KEGG pathway vam00525
Class: Metabolism > Biosynthesis of other secondary metabolites
